MapMan bin: Cell division > cytokinesis > preprophase microtubule organization > mitosis division plane protein (TAN1)
Species: Oryza sativa Japonica Group
Database: MapMan bin assignment (MapMan store resource 541)
Identifier: 13.4.1.3
Parent bin: Cell division > cytokinesis > preprophase microtubule organization

Genes assigned to this bin (1):
- LOC4329290 (microtubule-binding protein TANGLED1)
